L-leucine biosynthesis in Rhodocyclus tenuis

Class: Amino-acid biosynthesis. Proteins placed by automatic annotation (unreviewed entries).

Sub-pathway: L-leucine from 3-methyl-2-oxobutanoate
Step 1 of 4: 2-isopropylmalate synthase (EC 2.3.3.13). Genes: leuA (GGD90_000552, A0A840G2M9), leuA (GGD90_001133, A0A840G733)
  3-methyl-2-oxobutanoate + acetyl-CoA + H2O = (2S)-2-isopropylmalate + CoA + H(+) [RHEA:21524]
Step 2 of 4: 3-isopropylmalate dehydratase (EC 4.2.1.33). Genes: leuC (GGD90_002501, A0A840GB40), leuD (GGD90_002503, A0A840GI07)
  (2R,3S)-3-isopropylmalate = (2S)-2-isopropylmalate [RHEA:32287]
Step 3 of 4: 3-isopropylmalate dehydrogenase (EC 1.1.1.85). Genes: leuB (GGD90_002504, A0A840G6X9)
  (2R,3S)-3-isopropylmalate + NAD(+) = 4-methyl-2-oxopentanoate + CO2 + NADH [RHEA:32271]
Step 4 of 4: branched-chain-amino-acid transaminase (EC 2.6.1.42). Genes: ilvE (GGD90_002159, A0A840G0P4)
  L-valine + 2-oxoglutarate = 3-methyl-2-oxobutanoate + L-glutamate [RHEA:24813]
  L-leucine + 2-oxoglutarate = 4-methyl-2-oxopentanoate + L-glutamate [RHEA:18321]
  L-isoleucine + 2-oxoglutarate = (S)-3-methyl-2-oxopentanoate + L-glutamate [RHEA:24801]
